Organism: Avicennia marina
Source: MapMan bin assignment (PLAZA 5.0)

Genes assigned to this bin (14):
MSTRG.27507 MSTRG.570 MSTRG.5669 MSTRG.17593 MSTRG.9124 MSTRG.21205 MSTRG.18428 MSTRG.26833 MSTRG.24037 MSTRG.7920 MSTRG.19086 MSTRG.2419 MSTRG.21376 MSTRG.3147

MapMan bin: Cell cycle organisation > cell cycle control > cyclin-dependent regulation > cyclin-dependent protein kinase inhibitor activities > inhibitor (SIM)
Identifier: 13.1.1.3.2
Parent bin: Cell cycle organisation > cell cycle control > cyclin-dependent regulation > cyclin-dependent protein kinase inhibitor activities
